# Protein biosynthesis > organelle machinery > mitochondrial ribosome > large ribosomal subunit proteome > component mtRPL14

Organism: Cardamine hirsuta
Source: MapMan bin assignment (PLAZA 5.0)

Genes assigned to this bin (2):
- CARHR018170
- CARHR175640

Identifier: 17.7.1.1.13
Parent bin: Protein biosynthesis > organelle machinery > mitochondrial ribosome > large ribosomal subunit proteome
